RNA processing > mRNA sequestration > ribonuclease (TSN)
Magnolia biondii, MapMan bin assignment (PLAZA 5.0)

Identifier: 16.8.5
Parent bin: RNA processing > mRNA sequestration

Genes assigned to this bin (2):
- MBI07_g42015_MAGBIO
- MBI11_g17277_MAGBIO
